Organism: Fonsecaea nubica. Proteins placed by automatic annotation (unreviewed entries).

Sub-pathway: alpha-D-mannose 1-phosphate from D-fructose 6-phosphate
Step 1 of 2: mannose-6-phosphate isomerase (EC 5.3.1.8). Genes: AYO20_10233 (A0A178C808), AYO20_05244 (A0A178D1V3)
  D-mannose 6-phosphate = D-fructose 6-phosphate [RHEA:12356]
Step 2 of 2: phosphomannomutase (EC 5.4.2.8). Genes: AYO20_06317 (A0A178CZ63)
  alpha-D-mannose 1-phosphate = D-mannose 6-phosphate [RHEA:11140]

Sub-pathway: GDP-alpha-D-mannose from alpha-D-mannose 1-phosphate (GTP route)
Step 1 of 1: mannose-1-phosphate guanylyltransferase (EC 2.7.7.13). Genes: AYO20_01615 (A0A178DCA8)
  alpha-D-mannose 1-phosphate + GTP + H(+) = GDP-alpha-D-mannose + diphosphate [RHEA:15229]

Pathway: GDP-alpha-D-mannose biosynthesis (nucleotide-sugar biosynthesis) in Fonsecaea nubica.
